Solute transport > carrier-mediated transport > MFS superfamily > SP family > monosaccharide transporter (STP)
Malus domestica, MapMan bin assignment (PLAZA 5.0)

Identifier: 24.2.2.1.6
Parent bin: Solute transport > carrier-mediated transport > MFS superfamily > SP family

Genes assigned to this bin (33):
- MD15G1368000
- MD13G1190200
- MD01G1178300
- MD02G1012400
- MD16G1189900
- MD02G1059400
- MD00G1119600
- MD13G1238600
- MD16G1190400
- MD16G1190000
- MD16G1243500
- MD08G1182300
- MD16G1190300
- MD02G1190700
- MD13G1189800
- MD05G1076900
- MD13G1189600
- MD16G1190100
- MD05G1326100
- MD04G1241300
- MD16G1190900
- MD10G1304000
- MD13G1190100
- MD15G1158200
- MD15G1193400
- MD15G1433200
- MD07G1250500
- MD13G1238700
- MD01G1179400
- MD13G1189100
- MD13G1189500
- MD13G1190300
- MD01G1180000
